One subsystem of EMBL GEMs Gramella portivictoriae DSM 23547, a genome-scale metabolic model of Gramella portivictoriae DSM 23547: 19 reactions and 17 genes.
The model file names no subsystems; reactions are grouped by the subsystem or pathway that their identifiers have in BiGG, VMH, KEGG or MetaCyc, so a group may be only a fragment of its pathway.

- Acetyl-CoA + L-Homoserine <=> CoA + O Acetyl L homoserine in the cytosol. Homoserine O trans acetylase (EC 2.3.1.31), encoded by WP_026914287.1 or WP_026914288.1.
- Hydrogen sulfide + O Acetyl L homoserine => Acetate + H+ + L-Homocysteine in the cytosol. O acetylhomoserine  thiol  lyase (EC 2.5.1.49), encoded by WP_026913842.1 or WP_026914287.1.
- S-Adenosyl-L-homocysteine + H2O <=> Adenosine + L-Homocysteine in the cytosol. Adenosylhomocysteinase (EC 3.3.1.1), encoded by WP_026914682.1.
- L-Homocysteine + L-Serine => L-Cystathionine + H2O in the cytosol. Cystathionine beta synthase (EC 4.2.1.22), encoded by WP_026915396.1 or WP_026916326.1 or WP_035696099.1.
- L-Cystathionine + H2O => 2-Oxobutanoate + L-Cysteine + Ammonium in the cytosol. Cystathionine g lyase (EC 4.4.1.1), encoded by WP_026913842.1.
- L-Cysteine + O Acetyl L homoserine => Acetate + L-Cystathionine + H+ in the cytosol. Metb1 (EC 2.5.1.48), encoded by WP_026913842.1.
- L-Cysteine + O-Succinyl-L-homoserine => L-Cystathionine + H+ + Succinate in the cytosol. O-succinylhomoserine lyase (L-cysteine) (EC 2.5.1.48), encoded by WP_026913842.1 or WP_026914287.1.
- 5-Methyltetrahydrofolate + L-Homocysteine => H+ + L-Methionine + 5,6,7,8-Tetrahydrofolate in the cytosol. Methionine synthase (EC 2.1.1.13), encoded by WP_084509745.1.
- ATP + H2O + L-Methionine => S-Adenosyl-L-methionine + Phosphate + Diphosphate in the cytosol. Methionine adenosyltransferase (EC 2.5.1.6), encoded by WP_026914286.1.
- S-Adenosyl-L-methionine + Cytosine <=> S-Adenosyl-L-homocysteine + H+ + 5-Methylcytosine in the cytosol. Cytosine 5 methyltransferase (EC 2.1.1.37), no gene assigned.
- H2O + L-Methionine => 2-Oxobutanoate + Ammonium + Methanethiol in the cytosol. Methionine g lyase (EC 4.4.1.11), encoded by WP_026914290.1.
- Hydrogen peroxide + L-Methionine => H2O + L-Methionine Sulfoxide in the cytosol. Methionine oxidation (spontaneous), spontaneous (no gene).
- L-Methionine Sulfoxide + Reduced thioredoxin => H2O + L-Methionine + Oxidized thioredoxin in the cytosol. L-methionine-S-oxide reductase (EC 1.8.4.14), encoded by WP_026916094.1 or (WP_026913797.1 and WP_026915251.1) or (WP_026914648.1 and WP_026915251.1) or (WP_026914648.1 and WP_026916199.1) or (WP_026915251.1 and WP_026915379.1) or (WP_026915379.1 and WP_026916199.1).
- Hydrogen peroxide + L-Methionine => H2O + L-methionine-R-sulfoxide in the cytosol. Methionine oxidation 2 (spontaneous), spontaneous (no gene).
- L-methionine-R-sulfoxide + Reduced thioredoxin => H2O + L-Methionine + Oxidized thioredoxin in the cytosol. L-methionine-R-sulfoxide reductase (EC 1.8.4.14), encoded by WP_026915052.1 or WP_026916094.1 or (WP_026913797.1 and WP_026915052.1) or (WP_026914648.1 and WP_026915052.1) or (WP_026915052.1 and WP_026915379.1).
- 5-Methyltetrahydrofolate + L-Homocysteine => L-Methionine + 5,6,7,8-Tetrahydrofolate in the cytosol. METS (EC 2.1.1.13), encoded by WP_084509745.1.
- L-Homoserine + Succinyl-CoA => CoA + O-Succinyl-L-homoserine in the cytosol. Homoserine O-succinyltransferase (EC 2.3.1.46), no gene assigned.
- Hydrogen sulfide + O-Succinyl-L-homoserine => H+ + L-Homocysteine + Succinate in the cytosol. O-succinylhomoserine lyase (H2S) (EC 2.5.1.48), encoded by WP_026913842.1 or WP_026914287.1.
- H2O + O-Succinyl-L-homoserine => 2-Oxobutanoate + H+ + Ammonium + Succinate in the cytosol. O succinylhomoserine lyase  elimination   reversible (EC 4.2.99.9), encoded by WP_026913842.1.

Genes: WP_026914682.1, WP_026913842.1, WP_026914287.1, WP_026915396.1, WP_026916326.1, WP_035696099.1, WP_026914288.1, WP_026914286.1, WP_026914290.1, WP_084509745.1, WP_026916094.1, WP_026913797.1, WP_026915251.1, WP_026914648.1, WP_026916199.1, WP_026915379.1, WP_026915052.1

Subsystem: Methionine Metabolism